AGORA2 Numidum massiliense mt3: Peptide metabolism
Organism: Numidum massiliense mt3
18 reactions and 4 genes.
Reactions are grouped by the subsystem they have in other AGORA2 strains.

1. Hydrolysis of L-alanyl-L-aspartate, EC 3.4.11.23
   L-alanyl-L-aspartate + H2O <-> L-alanine + L-aspartate  (cytoplasm)
   Genes: BN1247_RS11395 or BN1247_RS04570 or BN1247_RS05555 or BN1247_RS11830

2. Hydrolysis of L-alanyl-L-glutamine, EC 3.4.11.23
   L-alanyl-L-glutamine + H2O <-> L-alanine + L-glutamine  (cytoplasm)
   Genes: BN1247_RS11395 or BN1247_RS04570 or BN1247_RS05555 or BN1247_RS11830

3. Hydrolysis of L-alanyl-L-glutamate, EC 3.4.11.23
   L-alanyl-L-glutamate + H2O <-> L-alanine + L-glutamate  (cytoplasm)
   Genes: BN1247_RS11395 or BN1247_RS04570 or BN1247_RS05555 or BN1247_RS11830

4. Hydrolysis of L-alanylglycine, EC 3.4.11.23
   L-alanylglycine + H2O <-> L-alanine + Glycine  (cytoplasm)
   Genes: BN1247_RS11395 or BN1247_RS04570 or BN1247_RS05555 or BN1247_RS11830

5. Hydrolysis of L-alanyl-L-histidine, EC 3.4.11.23
   L-alanyl-L-histidine + H2O <-> L-alanine + L-histidine  (cytoplasm)
   Genes: BN1247_RS11395 or BN1247_RS04570 or BN1247_RS11830 or BN1247_RS05555

6. Hydrolysis of L-alanyl-L-leucine, EC 3.4.11.23
   L-alanyl-L-leucine + H2O <-> L-alanine + L-leucine  (cytoplasm)
   Genes: BN1247_RS11395 or BN1247_RS04570 or BN1247_RS11830 or BN1247_RS05555

7. Hydrolysis of L-alanyl-L-threonine, EC 3.4.11.23
   L-alanyl-L-threonine + H2O <-> L-alanine + L-threonine  (cytoplasm)
   Genes: BN1247_RS11395 or BN1247_RS04570 or BN1247_RS05555 or BN1247_RS11830

8. Hydrolysis of L-methionyl-L-alanine, EC 3.4.11.23
   H2O + L-methionyl-L-alanine <-> L-alanine + L-methionine  (cytoplasm)
   Genes: BN1247_RS11395 or BN1247_RS04570 or BN1247_RS05555 or BN1247_RS11830

9. Hydrolysis of Glycyl-L-methionine, EC 3.4.11.23
   Glycyl-L-methionine + H2O <-> Glycine + L-methionine  (cytoplasm)
   Genes: BN1247_RS11395 or BN1247_RS04570 or BN1247_RS11830 or BN1247_RS05555

10. Hydrolysis of Glycyl-L-asparagine, EC 3.4.11.23
   Glycyl-L-asparagine + H2O <-> L-asparagine + Glycine  (cytoplasm)
   Genes: BN1247_RS11395 or BN1247_RS04570 or BN1247_RS05555 or BN1247_RS11830

11. Hydrolysis of Glycyl-L-aspartate, EC 3.4.11.23
   Glycyl-L-aspartate + H2O <-> L-aspartate + Glycine  (cytoplasm)
   Genes: BN1247_RS11395 or BN1247_RS04570 or BN1247_RS05555 or BN1247_RS11830

12. Hydrolysis of Glycyl-L-glutamine, EC 3.4.11.23
   Glycyl-L-glutamine + H2O <-> L-glutamine + Glycine  (cytoplasm)
   Genes: BN1247_RS11395 or BN1247_RS04570 or BN1247_RS05555 or BN1247_RS11830

13. Hydrolysis of Glycyl-L-glutamate, EC 3.4.11.23
   Glycyl-L-glutamate + H2O <-> L-glutamate + Glycine  (cytoplasm)
   Genes: BN1247_RS11395 or BN1247_RS04570 or BN1247_RS05555 or BN1247_RS11830

14. Hydrolysis of Glycylleucine, EC 3.4.11.2
   Glycylleucine + H2O <-> Glycine + L-leucine  (cytoplasm)
   Genes: BN1247_RS11395 or BN1247_RS04570 or BN1247_RS05555 or BN1247_RS11830

15. Hydrolysis of Glycylphenylalanine, EC 3.4.11.2
   Glycylphenylalanine + H2O <-> Glycine + L-phenylalanine  (cytoplasm)
   Genes: BN1247_RS11395 or BN1247_RS04570 or BN1247_RS05555 or BN1247_RS11830

16. Hydrolysis of Prolylglycine, EC 3.4.13.18
   Glycylproline + H2O <-> Glycine + L-proline  (cytoplasm)
   Genes: BN1247_RS11395 or BN1247_RS04570 or BN1247_RS11830 or BN1247_RS05555

17. Hydrolysis of Glycyl-L-tyrosine, EC 3.4.11.23
   Glycyl-L-tyrosine + H2O <-> Glycine + L-tyrosine  (cytoplasm)
   Genes: BN1247_RS11395 or BN1247_RS04570 or BN1247_RS11830 or BN1247_RS05555

18. Gly-Cys aminopeptidase
   Gly-Cys + H2O -> L-cysteine + Glycine  (cytoplasm)
   Genes: BN1247_RS11395 or BN1247_RS04570 or BN1247_RS11830 or BN1247_RS05555

Genes: BN1247_RS11395, BN1247_RS04570, BN1247_RS05555, BN1247_RS11830